# Protein biosynthesis > ribosome biogenesis > rRNA biosynthesis > post-transcriptional rRNA modification > methylation > rRNA adenosine dimethylase (PFC)

Organism: Actinidia chinensis
Source: MapMan bin assignment (PLAZA 5.0)

Genes assigned to this bin (1):
- Actinidia33445

Identifier: 17.1.1.2.1.3
Parent bin: Protein biosynthesis > ribosome biogenesis > rRNA biosynthesis > post-transcriptional rRNA modification > methylation
